photosynthetic 3-hydroxybutanoate biosynthesis (engineered) in Fucus serratus
Subsystem of 16bestgem Fucus serratus MALE, a genome-scale metabolic model of Fucus serratus. It holds 4 reactions and 24 genes.

1. 2-Phospho-D-glycerate hydro-lyase (2PGADEHYDRAT-RXN)
   2-phospho-D-glycerate <-> phosphoenolpyruvate + H2O  (cytosol)
   Genes: (F_serratus_M_contig61_16826_1) or (F_serratus_M_contig470_14143_1) or (F_serratus_M_contig927_20651_1) or (F_serratus_M_contig201_6053_1)

2. ATP:pyruvate O2-phosphotransferase (PEPDEPHOS-RXN)
   H+ + phosphoenolpyruvate + ADP -> pyruvate + ATP  (cytosol)
   Genes: (F_serratus_M_contig78_19041_1) or (F_serratus_M_contig1294_2165_1) or (F_serratus_M_contig470_14142_1) or (F_serratus_M_contig213_6602_1)

3. pyruvate dehydrogenase (NAD+) (PYRUVDEH-RXN)
   pyruvate + NAD+ + CoA -> acetyl-CoA + CO2 + NADH  (cytosol)
   Genes: (F_serratus_M_contig150_3482_1) or (F_serratus_M_contig1626_4145_1) or (F_serratus_M_contig111_1032_1) or (F_serratus_M_contig153_3653_1) or (F_serratus_M_contig236_7475_1)

4. 2-Phospho-D-glycerate 2,3-phosphomutase (3PGAREARR-RXN)
   2-phospho-D-glycerate <-> 3-phospho-D-glycerate  (cytosol)
   Genes: (F_serratus_M_contig12_1545_1 and F_serratus_M_contig847_19848_1) or (F_serratus_M_contig12_1545_1) or (F_serratus_M_contig513_15061_1) or (F_serratus_M_contig495_14664_1) or (F_serratus_M_contig23_7223_1) or (F_serratus_M_contig2298_7178_1) or (F_serratus_M_contig418_12913_1) or (F_serratus_M_contig1247_1872_1) or (F_serratus_M_contig5075_14965_1) or (F_serratus_M_contig786_19121_1) or (F_serratus_M_contig3503_11248_1)

Genes: F_serratus_M_contig61_16826_1, F_serratus_M_contig470_14143_1, F_serratus_M_contig927_20651_1, F_serratus_M_contig201_6053_1, F_serratus_M_contig12_1545_1, F_serratus_M_contig847_19848_1, F_serratus_M_contig513_15061_1, F_serratus_M_contig495_14664_1, F_serratus_M_contig23_7223_1, F_serratus_M_contig2298_7178_1, F_serratus_M_contig418_12913_1, F_serratus_M_contig1247_1872_1, F_serratus_M_contig5075_14965_1, F_serratus_M_contig786_19121_1, F_serratus_M_contig3503_11248_1, F_serratus_M_contig78_19041_1, F_serratus_M_contig1294_2165_1, F_serratus_M_contig470_14142_1, F_serratus_M_contig213_6602_1, F_serratus_M_contig150_3482_1, F_serratus_M_contig1626_4145_1, F_serratus_M_contig111_1032_1, F_serratus_M_contig153_3653_1, F_serratus_M_contig236_7475_1